Clade-specific metabolism
Helianthus annuus, MapMan bin assignment (PLAZA 5.0)

Identifier: 30
Child terms with annotated genes: Clade-specific metabolism > Brassicaceae (18)

Clade-specific metabolism > Brassicaceae (18):
HanXRQChr01g0023041, HanXRQChr03g0073981, HanXRQChr03g0088791, HanXRQChr03g0091481, HanXRQChr05g0137681, HanXRQChr06g0181061, HanXRQChr10g0293161, HanXRQChr13g0417651, HanXRQChr13g0417841, HanXRQChr13g0418741, HanXRQChr13g0420411, HanXRQChr14g0434761, HanXRQChr14g0434771, HanXRQChr15g0480091, HanXRQChr16g0510241, HanXRQChr16g0514491, HanXRQChr16g0532361, HanXRQChr16g0532371
